Pathway: Exopolysaccharide biosynthesis - Liberibacter crescens
KEGG pathway lcc00543
Organism: Liberibacter crescens (Prokaryotes > Bacteria > Alphaproteobacteria > Liberibacter)
The steps and any description are KEGG's general ones. This genome's genes are matched to them by orthology.
Class: Metabolism > Glycan biosynthesis and metabolism

[Genes]
B488_05910: Serine acetyltransferase [K00640; EC 2.3.1.30]
